Target: A6HT51
Organism: Rattus norvegicus (translated from human by orthology)
Identifier: A6HT51

Regulation collected from pathway and interaction resources:
- Myc (Myc proto-oncogene protein) activates A6HT51 [SPIKE; PMID 17093053]